One subsystem of AGORA2 Coprococcus eutactus ERR1022287, a genome-scale metabolic model of Coprococcus eutactus ERR1022287, version 2.01: 9 reactions and 12 genes.

1. 4-amino-5-hydroxymethyl-2-methylpyrimidine synthetase
   5-amino-1-(5-phospho-D-ribosyl)imidazole + H2O → 4-Amino-5-hydroxymethyl-2-methylpyrimidine + glycolaldehyde + 0.5 O2 + phosphate  (cytosol)
   Genes: ERR1022287.contigs.RAST.CDS.831
   MetaNetX MNXR80464

2. hydroxymethylpyrimidine kinase (ATP), EC 2.7.1.49
   4-Amino-5-hydroxymethyl-2-methylpyrimidine + ATP → 4-Amino-2-methyl-5-phosphomethylpyrimidine + ADP + H+  (cytosol)
   Genes: ERR1022287.contigs.RAST.CDS.1931
   MetaNetX MNXR2985

3. phosphomethylpyrimidine kinase, EC 2.7.4.7
   4-Amino-2-methyl-5-phosphomethylpyrimidine + ATP → 2-Methyl-4-amino-5-hydroxymethylpyrimidine diphosphate + ADP  (cytosol)
   Genes: ERR1022287.contigs.RAST.CDS.1931
   MetaNetX MNXR69768

4. thiamine-phosphate diphosphorylase, EC 2.5.1.3
   2-Methyl-4-amino-5-hydroxymethylpyrimidine diphosphate + 4-Methyl-5-(2-phosphoethyl)-thiazole + H+ → Diphosphate + Thiamin monophosphate  (cytosol)
   Genes: ERR1022287.contigs.RAST.CDS.1932 or ERR1022287.contigs.RAST.CDS.2499
   MetaNetX MNXR55960

5. thiamine-phosphate kinase, EC 2.7.4.16
   ATP + Thiamin monophosphate → ADP + Thiamine diphosphate  (cytosol)
   Genes: ERR1022287.contigs.RAST.CDS.1449

6. 4-amino-2-methyl-5-phosphomethylpyrimidine synthetase
   5-amino-1-(5-phospho-D-ribosyl)imidazole + H2O + NAD+ → 4-Amino-2-methyl-5-phosphomethylpyrimidine + 2 Formate + 3 H+ + NADH  (cytosol)
   MetaNetX MNXR68362

7. hydroxyethylthiazole kinase, EC 2.7.1.50
   4-Methyl-5-(2-hydroxyethyl)-thiazole + ATP → 4-Methyl-5-(2-phosphoethyl)-thiazole + ADP + H+  (cytosol)
   Genes: ERR1022287.contigs.RAST.CDS.1933
   MetaNetX MNXR2946

8. thiazole phosphate synthesis
   ATP + L-cysteine + 1-deoxy-D-xylulose 5-phosphate + L-tyrosine → 4-Hydroxy-benzyl alcohol + 4-Methyl-5-(2-phosphoethyl)-thiazole + L-alanine + AMP + CO2 + H2O + H+ + Diphosphate  (cytosol)
   Genes: (ERR1022287.contigs.RAST.CDS.1945 or ERR1022287.contigs.RAST.CDS.2258) and ERR1022287.contigs.RAST.CDS.1270 and unknown genes and ERR1022287.contigs.RAST.CDS.2497 and ERR1022287.contigs.RAST.CDS.1269
   MetaNetX MNXR69971

9. Thiamin Pyrophosphokinase (Ec 2.7.6.2)
   ATP + Thiamin → AMP + H+ + Thiamine diphosphate  (cytosol)
   Genes: ERR1022287.contigs.RAST.CDS.1656
   KEGG R00619; MetaNetX MNXR104886

Genes: ERR1022287.contigs.RAST.CDS.831, ERR1022287.contigs.RAST.CDS.1933, ERR1022287.contigs.RAST.CDS.1931, ERR1022287.contigs.RAST.CDS.1945, ERR1022287.contigs.RAST.CDS.2258, ERR1022287.contigs.RAST.CDS.1270, ERR1022287.contigs.RAST.CDS.2497, ERR1022287.contigs.RAST.CDS.1269, ERR1022287.contigs.RAST.CDS.1656, ERR1022287.contigs.RAST.CDS.1449, ERR1022287.contigs.RAST.CDS.1932, ERR1022287.contigs.RAST.CDS.2499

Subsystem: Thiamine metabolism